Phosphonate and phosphinate metabolism - Candidatus Bodocaedibacter vickermanii
KEGG pathway pbal00440
Organism: Candidatus Bodocaedibacter vickermanii (Prokaryotes > Bacteria > Alphaproteobacteria > Bodocaedibacter)
Genes are placed on KEGG's reference pathway by orthology. The organism may not use every step.
Only part of this genome's gene assignments is listed here.
Class: Metabolism > Metabolism of other amino acids

Reactions:
alpha-D-Ribose 1,2-cyclic phosphate 5-phosphate => D-Ribose 1,5-bisphosphate. alpha-D-Ribose 1,2-cyclic phosphate 5-phosphate + H2O <=> D-Ribose 1,5-bisphosphate (R10205, EC 3.1.4.55). Catalysed by phosphoribosyl 1,2-cyclic phosphate phosphodiesterase: phnP (CPBP_00149).
